One subsystem of Gut microbiome atlas model msp_0631, a genome-scale metabolic model of unclassified Clostridiales 5 (metagenomic species pangenome msp_0631): 5 reactions.
The model file names no subsystems; reactions are grouped by the subsystem or pathway that their identifiers have in BiGG, VMH, KEGG or MetaCyc, so a group may be only a fragment of its pathway.

- 2 H2O + ATP + 5-Oxoproline -> ADP + Phosphate + L-Glutamate + H+ in the cytosol. 5-Oxoproline amidohydrolase (ATP-hydrolysing) (EC 3.5.2.9), no gene assigned.
- H2O + GSH <-> L-Glutamate + Cys-Gly in the cytosol. glutathione hydralase (periplasmic) (EC 2.3.2.2, 3.4.11.4), no gene assigned.
- H2O + Cys-Gly <-> Glycine + L-Cysteine in the cytosol. membrane alanyl aminopeptidase (EC 3.4.11.2, 3.4.11.1, 3.4.11.23, 3.4.13.3), no gene assigned.
- H2O + 2'-Deoxyribonucleoside diphosphate + Tryparedoxin disulfide -> 2 H+ + Ribonucleoside diphosphate + Tryparedoxin in the cytosol. 2'-deoxyribonucleoside-diphosphate:tryparedoxin-disulfide (EC 1.17.4.1), no gene assigned.
- TSH + Ribonucleoside diphosphate -> H2O + TSST + 2'-Deoxyribonucleoside diphosphate in the cytosol. 2'-deoxyribonucleoside-diphosphate:trypanothione-disulfide (EC 1.17.4.1), no gene assigned.

Subsystem: Glutathione metabolism